# Lactococcus garvieae S2202601

Carbohydrate-active enzymes of this genome, by CAZy family (locus or protein name [GenBank protein]).
Taxonomy ID: 1363
Lineage: cellular organisms; Bacteria; Bacillati; Bacillota; Bacilli; Lactobacillales; Streptococcaceae; Lactococcus
Glycoside Hydrolases (GH) in 41 proteins; GlycosylTransferases (GT) in 31 proteins; Polysaccharide Lyases (PL) in 1 proteins; Carbohydrate Esterases (CE) in 3 proteins; Auxiliary Activitys (AA) in 1 proteins; Carbohydrate-Binding Modules (CBM) in 6 proteins

GH1
  VNN46_08725 [WYC75227.1]
  VNN46_05250 [WYC74595.1]
  VNN46_01135 [WYC75655.1]
  VNN46_02210 [WYC75859.1]
  VNN46_02205 [WYC75858.1]
  VNN46_05255 [WYC74596.1]
  VNN46_09485 [WYC75374.1]
  VNN46_09345 [WYC75346.1]
  VNN46_08255 [WYC75138.1]
GH3
  VNN46_08240 [WYC75135.1]
GH13
  VNN46_07275 [WYC74950.1]
  VNN46_01000 [WYC75628.1]
  VNN46_00625 [WYC75557.1]
  VNN46_07680 (TreC) [WYC75029.1]
GH18
  VNN46_08730 [WYC75228.1]
GH18+CBM5
  VNN46_08375 [WYC75161.1]
GH20
  VNN46_06205 [WYC74755.1]
GH23
  VNN46_06065 [WYC74730.1]
GH25
  VNN46_00040 [WYC75444.1]
  VNN46_03020 [WYC76010.1]
GH35
  VNN46_06610 [WYC74832.1]
GH38
  VNN46_08740 [WYC75230.1]
  VNN46_00630 [WYC75558.1]
  VNN46_09355 [WYC75348.1]
GH65
  VNN46_00995 [WYC75627.1]
GH73
  VNN46_00030 [WYC75442.1]
  VNN46_05265 [WYC74598.1]
  VNN46_07995 [WYC75091.1]
GH73+CBM50+CBM50
  VNN46_02015 [WYC75823.1]
GH88
  VNN46_06605 [WYC76385.1]
GH105
  VNN46_06690 [WYC74847.1]
GH123
  VNN46_08265 [WYC75140.1]
GH125
  VNN46_08735 [WYC75229.1]
GH154
  VNN46_06645 [WYC74839.1]
GH170
  VNN46_09005 [WYC75281.1]
  VNN46_00700 [WYC75572.1]
GHnc
  VNN46_07705 (fragment) [WYC75034.1]
  VNN46_09070 [WYC75294.1]
GT2
  VNN46_03040 [WYC76014.1]
  VNN46_06260 [WYC74766.1]
  VNN46_03075 [WYC76021.1]
  VNN46_05785 [WYC74680.1]
  VNN46_03115 [WYC76029.1]
  VNN46_04000 [WYC76175.1]
  VNN46_00895 [WYC75608.1]
  VNN46_08920 [WYC75264.1]
GT2+GT4
  VNN46_03090 [WYC76024.1]
GT4
  VNN46_03085 [WYC76023.1]
  VNN46_03045 (fragment) [WYC76015.1]
  VNN46_04295 [WYC76229.1]
  VNN46_07915 (GtfA) [WYC75075.1]
  VNN46_03055 [WYC76017.1]
  VNN46_04300 [WYC76230.1]
  VNN46_03120 [WYC76030.1]
GT5
  VNN46_06470 (GlgA) [WYC74807.1]
GT8
  VNN46_07920 (GtfB) [WYC75076.1]
GT28
  VNN46_01325 (MurG) [WYC75693.1]
GT35
  VNN46_06475 [WYC74808.1]
GT51
  VNN46_02965 [WYC76001.1]
  VNN46_02175 [WYC75853.1]
  VNN46_02405 [WYC75896.1]
  VNN46_02005 [WYC76356.1]
GT113
  VNN46_07910 [WYC75074.1]
GT119
  VNN46_00385 [WYC75513.1]
  VNN46_01710 [WYC75769.1]
  VNN46_08165 [WYC75121.1]
GTnc
  VNN46_03080 [WYC76022.1]
  VNN46_06265 (WecB) [WYC74767.1]
PL8
  VNN46_06600 [WYC74831.1]
CE4
  VNN46_06185 [WYC76382.1]
CE9
  VNN46_06365 (NagA) [WYC74787.1]
  VNN46_00230 (NagA) [WYC75482.1]
AA10
  VNN46_08370 [WYC75160.1]
CBM34+GH13
  VNN46_01005 [WYC75629.1]
  VNN46_06480 [WYC74809.1]
CBM48+GH13
  VNN46_04275 [WYC76225.1]
CBM50
  VNN46_07350 [WYC74964.1]